Pathway: Hippo signaling pathway - Symphalangus syndactylus (siamang)
KEGG pathway ssyn04390
Organism: Symphalangus syndactylus (siamang) (Eukaryotes > Animals > Mammals > Primates)
Projected from a reference pathway through KEGG orthologs, so not all of it need apply to this organism.
Class: Environmental Information Processing > Signal transduction

## Interactions and regulation (reference wiring, genes placed by orthology)
* Key: -> activation, -| inhibition, => induced expression, =| repressed expression, --- binding, -+- dissociation, ..> indirect effect, -/- lost interaction, ... state change.
* CRB1/CRB2 --- CRB1/CRB2
* CDH1 --- CDH1
* PARD3 --- PARD6B/PARD6G/PARD6A
* PARD6B/PARD6G/PARD6A --- PRKCZ/PRKCI
* PATJ --- PALS1
* PALS1 --- AMOT
* AMOT --- YAP1/WWTR1
* WTIP/LIMD1/AJUBA -| SAV1; LATS2/LATS1
* LATS2/LATS1 -| YAP1/WWTR1 (phosphorylation)
* the complex of LLGL1/LLGL2 + SCRIB + DLG1 group (DLG1, DLG2, DLG3, DLG4, DLG5) -| YAP1/WWTR1 (indirect effect)
* the complex of WWC1 + NF2 + FRMD1/FRMD6 -> STK3 (indirect effect)
* STK3 -> LATS2/LATS1; MOB1A/MOB1B (phosphorylation)
* BTRC/FBXW11 -| YAP1/WWTR1
* CSNK1D/CSNK1E -| YAP1/WWTR1
* the complex of YAP1/WWTR1 + TP73 => BBC3
* the complex of YAP1/WWTR1 + TEAD2 group (TEAD2, TEAD3, TEAD4, TEAD1) => CCN2; GLI2
* TGFB1/TGFB2/TGFB3 -> TGFBR1/TGFBR2
* TGFBR1/TGFBR2 -> SMAD2/SMAD3 (phosphorylation)
* SMAD2/SMAD3 -> BMPR1A/BMPR1B/BMPR2; SMAD1 (phosphorylation)
* SMAD2/SMAD3 --- SMAD4
* BMPR1A/BMPR1B/BMPR2 -> SMAD1 (phosphorylation)
* SMAD1 --- SMAD4
* YAP1 -| TGFBR1/TGFBR2; SMAD2/SMAD3
* RASSF6 -| STK3
* RASSF1 -> STK3
* PPP2CB group (PPP2CB, PPP2CA, PPP2R1A, PPP2R1B, PPP2R2D, PPP2R2C, PPP2R2B, PPP2R2A) -| STK3 (dephosphorylation)
* PPP2CB group -> YAP1/WWTR1 (dephosphorylation)
* the complex of PPP1CC/PPP1CB/PPP1CA + TP53BP2 -> YAP1/WWTR1 (dephosphorylation)
* YAP1/WWTR1 => AREG; AFP; ITGB2; FGF1
* the complex of SMAD4 + YAP1/WWTR1 + SMAD2/SMAD3 => SERPINE1; CCN2
* BMP2 group (BMP2, BMP4, BMP5, BMP6, BMP7, BMP8B, GDF5, GDF6, GDF7, AMH, 129469045 [BMP8]) -> BMPR1A/BMPR1B/BMPR2
* WNT1 group (WNT1, WNT2, WNT2B, WNT3A, WNT3, WNT4, WNT5A, WNT5B, WNT6, WNT7B, WNT7A, WNT9A, WNT9B, WNT10A, WNT10B, WNT11, WNT16) -> FZD1 group (FZD1, FZD7, FZD2, FZD3, FZD4, FZD8, FZD5, FZD6, FZD10, FZD9)
* FZD1 group -> DVL2/DVL1/DVL3
* the complex of CSNK1D/CSNK1E + DVL2/DVL1/DVL3 -| GSK3B
* GSK3B -| the complex of CTNNB1 + APC2/APC + AXIN1/AXIN2 (phosphorylation)
* the complex of WWTR1 + YWHAQ group (YWHAQ, YWHAB, YWHAZ, YWHAE, YWHAH, YWHAG, 129476322 [YWHAB_Q_Z], 129486761 [YWHAB_Q_Z]) -| CSNK1D/CSNK1E
* CTNNB1 -> TCF7 group (TCF7, TCF7L1, TCF7L2, LEF1)
* the complex of SMAD1 + SMAD4 + YAP1 => ID1; ID2
* the complex of TCF7 group + TEAD2 group + YAP1 => AXIN1/AXIN2; NKD2/NKD1; MYC; CCND1/CCND2/CCND3; SOX2; SNAI2; BIRC2/BIRC3
* ACTG1/ACTB -> STK3 (indirect effect)
* CTNNA2/CTNNA3/CTNNA1 -> YWHAQ group
* YWHAQ group --- YAP1/WWTR1

## Genes
* WNT2 (129484925): wingless-type MMTV integration site family, member 2 [K00182]
* WNT2B (134734160): wingless-type MMTV integration site family, member 2 [K00182]
* WNT3A (129458642): protein Wnt-3a [K00312]
* WNT3 (129470225): proto-oncogene Wnt-3 [K00312]
* WNT4 (129471882): wingless-type MMTV integration site family, member 4 [K00408]
* WNT5A (129479872): wingless-type MMTV integration site family, member 5 [K00444]
* WNT5B (129483551): wingless-type MMTV integration site family, member 5 [K00444]
* WNT6 (129488447): wingless-type MMTV integration site family, member 6 [K00445]
* WNT7B (129468388): wingless-type MMTV integration site family, member 7 [K00572]
* WNT7A (129471119): wingless-type MMTV integration site family, member 7 [K00572]
* WNT9A (129458313): wingless-type MMTV integration site family, member 9 [K01064]
* WNT9B (129470226): wingless-type MMTV integration site family, member 9 [K01064]
* WNT10A (129488449): wingless-type MMTV integration site family, member 10 [K01357]
* WNT10B (129491129): wingless-type MMTV integration site family, member 10 [K01357]
* WNT11 (129484641): wingless-type MMTV integration site family, member 11 [K01384]
* WNT16 (129484014): wingless-type MMTV integration site family, member 16 [K01558]
* APC2 (129465749): adenomatosis polyposis coli protein [K02085]
* APC (129492913): adenomatosis polyposis coli protein [K02085]
* CTNNB1 (129484046): catenin beta 1 [K02105]
* AXIN1 (129461881): axin 1 [K02157]
* FZD2 (129470304): frizzled 2 [K02235]
* FZD3 (129491456): frizzled 3 [K02329]
* DVL2 (129470622): segment polarity protein dishevelled [K02353]
* DVL1 (129471996): segment polarity protein dishevelled [K02353]
* DVL3 (134732967): segment polarity protein dishevelled [K02353]
* FZD4 (129484708): frizzled 4 [K02354]
* FZD8 (129480808): frizzled 5/8 [K02375]
* FZD5 (129488337): frizzled 5/8 [K02375]
* FZD6 (129486696): frizzled 6 [K02376]
* FZD1 (129479513): frizzled 1/7 [K02432]
* FZD7 (129488283): frizzled 1/7 [K02432]
* TCF7 (129457838): transcription factor 7 [K02620]
* FZD10 (129460458): frizzled 9/10 [K02842]
* FZD9 (129489782): frizzled 9/10 [K02842]
* GSK3B (129471539): glycogen synthase kinase 3 beta [K03083; EC 2.7.11.26]
* WNT1 (129491130): wingless-type MMTV integration site family, member 1 [K03209]
* NKD2 (129464755): naked cuticle [K03213]
* NKD1 (129492867): naked cuticle [K03213]
* BTRC (129467217): F-box and WD-40 domain protein 1/11 [K03362]
* FBXW11 (129486013): F-box and WD-40 domain protein 1/11 [K03362]
* PPP2R1A (129460685): serine/threonine-protein phosphatase 2A regulatory subunit A [K03456]
* PPP2R1B (129479627): serine/threonine-protein phosphatase 2A regulatory subunit A [K03456]
* SERPINE1 (129489692): plasminogen activator inhibitor 1 [K03982]
* PARD3 (129480799): partitioning defective protein 3 [K04237]
* PPP2R2D (129464183): serine/threonine-protein phosphatase 2A regulatory subunit B [K04354]
* PPP2R2C (129464325): serine/threonine-protein phosphatase 2A regulatory subunit B [K04354]
* PPP2R2B (129486207): serine/threonine-protein phosphatase 2A regulatory subunit B [K04354]
* PPP2R2A (129491424): serine/threonine-protein phosphatase 2A regulatory subunit B [K04354]
* MYC (129486811): Myc proto-oncogene protein [K04377]
* PPP2CB (129491479): (RefSeq) serine\/threonine-protein phosphatase 2A catalytic subunit beta isoform [K04382; EC 3.1.3.16]
* PPP2CA (129493383): (RefSeq) serine\/threonine-protein phosphatase 2A catalytic subunit alpha isoform [K04382; EC 3.1.3.16]
* AXIN2 (129470758): axin 2 [K04385]
* TGFBR2 (129485722): TGF-beta receptor type-2 [K04388; EC 2.7.11.30]
* STK3 (129486654): serine/threonine kinase 3 [K04412]
* TCF7L1 (129461823): transcription factor 7-like 1 [K04490]
* TCF7L2 (129466010): transcription factor 7-like 2 [K04491]
* LEF1 (129492012): lymphoid enhancer-binding factor 1 [K04492]
* SMAD2 (129457556): mothers against decapentaplegic homolog 2 [K04500]
* SMAD4 (129493119): mothers against decapentaplegic homolog 4 [K04501]
* CCND1 (129478909): G1/S-specific cyclin-D1 [K04503]
* BMP4 (129487872): bone morphogenetic protein 4 [K04662]
* BMP5 (129473053): bone morphogenetic protein 5 [K04663]
* GDF5 (129474853): growth differentiation factor 5 [K04664]
* AMH (129465943): anti-mullerian hormone [K04665]
* BMPR2 (129488285): bone morphogenetic protein receptor type-2 [K04671; EC 2.7.11.30]
* BMPR1A (129480926): bone morphogenetic protein receptor type-1A [K04673; EC 2.7.11.30]
* TGFBR1 (129479117): TGF-beta receptor type-1 [K04674; EC 2.7.11.30]
* SMAD1 (129481104): mothers against decapentaplegic homolog 1 [K04676]
* ID1 (129474721): DNA-binding protein inhibitor ID1 [K04680]
* CDH1 (129492928): cadherin 1, type 1, E-cadherin [K05689]
* CTNNA2 (129461697): catenin alpha [K05691]
* CTNNA3 (129480553): catenin alpha [K05691]
* CTNNA1 (129486323): catenin alpha [K05691]
* ACTG1 (129461945): actin beta/gamma 1 [K05692]
* ACTB (129489537): actin beta/gamma 1 [K05692]
* SNAI2 (129485811): snail 2 [K05706]
* PRKCI (134733055): atypical protein kinase C iota type [K06069; EC 2.7.11.13]
* PALS1 (129488845): MAGUK p55 subfamily member 5 [K06091]
* PATJ (129458848): InaD-like protein [K06092]
* PARD6B (129474702): partitioning defective protein 6 [K06093]
* PARD6G (129491381): partitioning defective protein 6 [K06093]
* PARD6A (129492779): partitioning defective protein 6 [K06093]
* LLGL1 (129461889): (RefSeq) lethal(2) giant larvae protein homolog 1 isoform X1 [K06094]
* LLGL2 (129462469): (RefSeq) LLGL scribble cell polarity complex component 2 isoform X1 [K06094]
* PPP1CC (129459708): serine/threonine-protein phosphatase PP1 catalytic subunit [K06269; EC 3.1.3.16]
* PPP1CB (129468431): serine/threonine-protein phosphatase PP1 catalytic subunit [K06269; EC 3.1.3.16]
* PPP1CA (129478390): serine/threonine-protein phosphatase PP1 catalytic subunit [K06269; EC 3.1.3.16]
* ITGB2 (129483097): (RefSeq) integrin beta-2 isoform X1 [K06464]
* YWHAE (129469576): 14-3-3 protein epsilon [K06630]
* MOB1A (129461702): MOB kinase activator 1 [K06685]
* MOB1B (129492275): MOB kinase activator 1 [K06685]
* CCN2 (129473632): (RefSeq) CCN family member 2 isoform X1 [K06827]
* LATS2 (129464089): serine/threonine-protein kinase LATS1/2 [K08791; EC 2.7.11.1]
* LATS1 (129475135): serine/threonine-protein kinase LATS1/2 [K08791; EC 2.7.11.1]
* CSNK1D (129461470): casein kinase 1, delta [K08959; EC 2.7.11.1]
* CSNK1E (129467715): casein kinase 1, epsilon [K08960; EC 2.7.11.1]
* TEAD2 (129459881): transcriptional enhancer factor [K09448]
* TEAD3 (129473708): transcriptional enhancer factor [K09448]
* TEAD4 (129483533): transcriptional enhancer factor [K09448]
* TEAD1 (129484398): transcriptional enhancer factor [K09448]
* AREG (129491722): amphiregulin [K09782]
* RASSF1 (129481181): Ras association domain-containing protein 1 [K09850]
* RASSF6 (129492258): Ras association domain-containing protein 6 [K09854]
* BBC3 (129461196): Bcl-2-binding component 3 [K10132]
* TP73 (129472664): tumor protein p73 [K10148]
* CCND2 (129483515): G1/S-specific cyclin-D2 [K10151]
* CCND3 (129473618): G1/S-specific cyclin-D3 [K10152]
* DLG4 (129470621): (RefSeq) disks large homolog 4 isoform X1 [K11828]
* DLG2 (129483862): discs large protein 2 [K12075]
* DLG1 (134733200): disks large protein 1 [K12076]
* TGFB1 (129466443): transforming growth factor beta-1 [K13375]
* TGFB2 (129458165): transforming growth factor beta-2 [K13376]
* TGFB3 (129487631): transforming growth factor beta-3 [K13377]
* BMPR1B (129492113): bone morphogenetic protein receptor type-1B [K13578; EC 2.7.11.30]
* BIRC2 (129479552): baculoviral IAP repeat-containing protein 2/3 [K16060]
* BIRC3 (129479553): baculoviral IAP repeat-containing protein 2/3 [K16060]
* AFP (129491729): alpha-fetoprotein [K16144]
* SCRIB (129486910): protein scribble [K16175]
* YWHAQ (129467609): 14-3-3 protein beta/theta/zeta [K16197]
* YWHAB (129474759): 14-3-3 protein beta/theta/zeta [K16197]
* 129476322: 14-3-3 protein beta/theta/zeta [K16197]
* YWHAZ (129486672): 14-3-3 protein beta/theta/zeta [K16197]
* 129486761: 14-3-3 protein beta/theta/zeta [K16197]
* YWHAH (129467263): 14-3-3 protein gamma/eta [K16198]
* YWHAG (129489727): 14-3-3 protein gamma/eta [K16198]
* BMP6 (129473516): bone morphogenetic protein 6 [K16620]
* BMP7 (129474503): bone morphogenetic protein 7 [K16621]
* BMP8B (129469044): bone morphogenetic protein 8 [K16622]
* 129469045: bone morphogenetic protein 8 [K16622]
* CRB1 (129458394): protein crumbs [K16681]
* CRB2 (129478906): protein crumbs [K16681]
* WTIP (129460362): LIM domain-containing protein [K16682]
* LIMD1 (129483179): LIM domain-containing protein [K16682]
* AJUBA (129489350): LIM domain-containing protein [K16682]
* NF2 (129468229): merlin [K16684]
* WWC1 (129486040): protein KIBRA [K16685]
* SAV1 (129487919): scaffold protein salvador [K16686]
* YAP1 (129479555): transcriptional coactivator YAP1 [K16687]
* SOX2 (134733119): transcription factor SOX2 (SOX group B) [K16796]
* GLI2 (129472419): zinc finger protein GLI2 [K16798]
* AMOT (129475643): angiomotin [K16819]
* WWTR1 (129465595): WW domain-containing transcription regulator protein 1 [K16820]
* FRMD1 (129462467): FERM domain-containing protein 1 [K16821]
* FRMD6 (129487902): FERM domain-containing protein 6 [K16822]
* TP53BP2 (129458151): apoptosis-stimulating of p53 protein 2 [K16823]
* ID2 (129467864): DNA-binding protein inhibitor ID2 [K17693]
* FGF1 (129486231): fibroblast growth factor 1 [K18496]
* PRKCZ (129471829): atypical protein kinase C zeta type [K18952; EC 2.7.11.13]
* GDF6 (129485848): growth differentiation factor 6 [K20012]
* GDF7 (129468313): growth differentiation factor 7 [K20013]
* DLG3 (129475016): discs large protein 3 [K21098]
* BMP2 (129474640): bone morphogenetic protein 2 [K21283]
* SMAD3 (129482356): mothers against decapentaplegic homolog 3 [K23605]
* DLG5 (129480966): discs large protein 5 [K24050]
